Glyoxylate and dicarboxylate metabolism in unclassified RF39 Mollicutes (metagenomic species pangenome msp_1370)
Subsystem of Gut microbiome atlas model msp_1370, a genome-scale metabolic model of unclassified RF39 Mollicutes (metagenomic species pangenome msp_1370). It holds 5 reactions.
The model file names no subsystems; reactions are grouped by the subsystem or pathway that their identifiers have in BiGG, VMH, KEGG or MetaCyc, so a group may be only a fragment of its pathway.

- NAD + Glycine + Tetrahydrofolate <-> NADH + CO2 + NH3 + 5-10-Methylenetetrahydrofolate in the cytosol. glycine synthase (EC 2.1.2.10), no gene assigned.
- H2O + 2-Phosphoglycolate -> Phosphate + H+ + Glycolate in the cytosol. 2-Phosphoglycolate phosphohydrolase (EC 3.1.3.18), no gene assigned.
- O2 + Glycolate -> H2O2 + Glyoxalate in the cytosol. (S)-2-Hydroxy-acid:oxygen 2-oxidoreductase (EC 1.1.3.15), no gene assigned.
- NAD + 1,2-Ethanediol <-> NADH + H+ + Glycolaldehyde in the cytosol. Glycol:NAD+ oxidoreductase (EC 1.1.1.77), no gene assigned.
- H2O + NAD + Glycolaldehyde -> NADH + 2 H+ + Glycolate in the cytosol. glycolaldehyde:NAD+ oxidoreductase (EC 1.2.1.21), no gene assigned.